L-phenylalanine biosynthesis in Dialister hominis

Class: Amino-acid biosynthesis. Proteins placed by automatic annotation (unreviewed entries).

Sub-pathway: phenylpyruvate from prephenate
Step 1 of 1: prephenate dehydratase (EC 4.2.1.51). Genes: Dia5BBH33_18040 (A0A8D5A5E1)
  prephenate + H(+) = 3-phenylpyruvate + CO2 + H2O [RHEA:21648]
